Sphingolipid metabolism in Alternaria arborescens

Class: Lipid metabolism. Proteins placed by automatic annotation (unreviewed entries).

Member: sphingolipid 4-desaturase (EC 1.14.19.17). Genes: AA0113_g5254 (A0A4Q4S5L2)
  an N-acylsphinganine + 2 Fe(II)-[cytochrome b5] + O2 + 2 H(+) = an N-acylsphing-4-enine + 2 Fe(III)-[cytochrome b5] + 2 H2O [RHEA:46544]
Other members. Genes: AA0113_g10088 (A0A4Q4QX79), AA0113_g5115 (A0A4Q4S9R9), AA0113_g2578 (A0A4Q4SLP0)
